Glycolysis / Gluconeogenesis in Flavobacterium hydatis DSM 2063
Subsystem of EMBL GEMs Flavobacterium hydatis DSM 2063, a genome-scale metabolic model of Flavobacterium hydatis DSM 2063. It holds 19 reactions and 20 genes.
The model file names no subsystems; reactions are grouped by the subsystem or pathway that their identifiers have in BiGG, VMH, KEGG or MetaCyc, so a group may be only a fragment of its pathway.

1. Alcohol dehydrogenase (ethanol, NADP) (ALCD2y), EC 1.1.1.1, 1.1.1.184, 1.1.1.2
   Ethanol + NADP+ <=> Acetaldehyde + H+ + NADPH  (cytosol)
   Genes: WP_035626660.1

2. Enolase (ENO), EC 4.2.1.11
   D-Glycerate 2-phosphate <=> H2O + Phosphoenolpyruvate  (cytosol)
   Genes: WP_035619615.1

3. Pyruvate kinase (PYK), EC 2.7.1.40
   ADP + H+ + Phosphoenolpyruvate => ATP + Pyruvate  (cytosol)
   Genes: WP_035620027.1 or WP_035620036.1

4. Glucose 6 phosphate isomerase (G6PI3), EC 5.3.1.9
   Beta D glucose 6 phosphate <=> D-Fructose 6-phosphate  (cytosol)

5. Fructose 6-phosphate aldolase (F6PA), EC 4.1.2
   D-Fructose 6-phosphate <=> Dihydroxyacetone + Glyceraldehyde 3-phosphate  (cytosol)

6. Fructose-bisphosphate aldolase (FBA), EC 4.1.2.13
   D-Fructose 1,6-bisphosphate <=> Dihydroxyacetone phosphate + Glyceraldehyde 3-phosphate  (cytosol)
   Genes: WP_035622197.1

7. Triose-phosphate isomerase (TPI), EC 5.3.1.1
   Dihydroxyacetone phosphate <=> Glyceraldehyde 3-phosphate  (cytosol)
   Genes: WP_035618611.1 or WP_035627255.1

8. Glyceraldehyde-3-phosphate dehydrogenase (GAPD), EC 1.2.1.59
   Glyceraldehyde 3-phosphate + NAD+ + Phosphate <=> 3-Phospho-D-glyceroyl phosphate + H+ + NADH  (cytosol)
   Genes: WP_035620495.1 or WP_035622526.1 or WP_035627762.1

9. Glyceraldehyde-3-phosphate dehydrogenase (NAD(P)+) (phosphorylating) (GAPDi_nadp), EC 1.2.1.59
   3-Phospho-D-glyceroyl phosphate + H+ + NADPH => Glyceraldehyde 3-phosphate + NADP+ + Phosphate  (cytosol)
   Genes: WP_035627762.1

10. Phosphoglycerate kinase (PGK), EC 2.7.2.3
   3-Phospho-D-glycerate + ATP <=> 3-Phospho-D-glyceroyl phosphate + ADP  (cytosol)
   Genes: WP_035618611.1

11. Phosphofructokinase (PFK), EC 2.7.1.11
   ATP + D-Fructose 6-phosphate => ADP + D-Fructose 1,6-bisphosphate + H+  (cytosol)
   Genes: WP_035620497.1

12. Fructose-bisphosphatase (FBP), EC 3.1.3.11
   D-Fructose 1,6-bisphosphate + H2O => D-Fructose 6-phosphate + Phosphate  (cytosol)
   Genes: WP_035617304.1

13. Glucose-6-phosphate isomerase (PGI), EC 5.3.1.9
   D-Glucose 6-phosphate <=> D-Fructose 6-phosphate  (cytosol)
   Genes: WP_035617680.1

14. Hexokinase (D-glucose:ATP) (HEX1), EC 2.7.1.2
   ATP + D-Glucose => ADP + D-Glucose 6-phosphate + H+  (cytosol)
   Genes: WP_081912498.1

15. PEPCK re (PEPCK_re), EC 4.1.1.32
   GTP + Oxaloacetate => CO2 + GDP + Phosphoenolpyruvate  (cytosol)
   Genes: WP_035621883.1

16. Phosphoglycerate mutase (PGM), EC 5.4.2.12
   D-Glycerate 2-phosphate <=> 3-Phospho-D-glycerate  (cytosol)
   Genes: WP_035618034.1 or WP_035622125.1

17. Glycogen phosphorylase (GLCP)
   Glycogen + Phosphate => D-Glucose 1-phosphate  (cytosol)

18. Glucose-1-phosphate adenylyltransferase (GLGC), EC 2.7.7.27
   ATP + D-Glucose 1-phosphate + H+ => ADPglucose + Diphosphate  (cytosol)
   Genes: WP_035626945.1

19. Glycogen synthase (ADPGlc) (GLCS1), EC 2.4.1.21
   ADPglucose => ADP + Glycogen + H+  (cytosol)
   Genes: WP_035620475.1 or WP_035623464.1

Genes: WP_035626660.1, WP_035619615.1, WP_035622197.1, WP_035617304.1, WP_035620495.1, WP_035622526.1, WP_035627762.1, WP_035620475.1, WP_035623464.1, WP_035626945.1, WP_081912498.1, WP_035621883.1, WP_035620497.1, WP_035617680.1, WP_035618611.1, WP_035618034.1, WP_035622125.1, WP_035620027.1, WP_035620036.1, WP_035627255.1